A KEGG organism pathway
Organism: Acinetobacter oleivorans (Prokaryotes > Bacteria > other Gammaproteobacteria > Acinetobacter)
Projected from a reference pathway through KEGG orthologs, so not all of it need apply to this organism.

## Reactions
  UDP-glucose => UDP-glucuronate. UDP-glucose + H2O + 2 NAD+ <=> UDP-glucuronate + 2 NADH + 2 H+ (R00286, EC 1.1.1.22). Catalysed by UDPglucose 6-dehydrogenase: AOLE_19065.
  D-Glucarate <=> 5-Dehydro-4-deoxy-D-glucarate. D-Glucarate <=> 5-Dehydro-4-deoxy-D-glucarate + H2O (R02752, EC 4.2.1.40). Catalysed by glucarate dehydratase: AOLE_13800.
  5-Dehydro-4-deoxy-D-glucarate <=> 2,5-Dioxopentanoate. 5-Dehydro-4-deoxy-D-glucarate <=> 2,5-Dioxopentanoate + H2O + CO2 (R02279, EC 4.2.1.41). Catalysed by 5-dehydro-4-deoxyglucarate dehydratase: AOLE_13795.
  2,5-Dioxopentanoate <=> 2-Oxoglutarate. 2,5-Dioxopentanoate + NADP+ + H2O <=> 2-Oxoglutarate + NADPH + H+ (R00264, EC 1.2.1.26). Catalysed by 2,5-dioxopentanoate dehydrogenase: AOLE_09145, AOLE_12075, AOLE_13790.
  D-Glucarate <=> 2-Dehydro-3-deoxy-D-glucarate. D-Glucarate <=> 2-Dehydro-3-deoxy-D-glucarate + H2O (R08056, EC 4.2.1.40). Catalysed by glucarate dehydratase: AOLE_13800.
  D-Galactarate <=> 5-Dehydro-4-deoxy-D-glucarate. D-Galactarate <=> 5-Dehydro-4-deoxy-D-glucarate + H2O (R05608, EC 4.2.1.42). Catalysed by galactarate dehydratase: AOLE_13810.

The pathway described above: Ascorbate and aldarate metabolism - Acinetobacter oleivorans
KEGG pathway acd00053
Class: Metabolism > Carbohydrate metabolism
